Organism: Gigaspora margarita. Proteins placed by automatic annotation (unreviewed entries).

Member: gluconokinase (EC 2.7.1.12). Genes: F8M41_022015 (A0A8H4EIB2)
  D-gluconate + ATP = 6-phospho-D-gluconate + ADP + H(+) [RHEA:19433]

Pathway: D-gluconate degradation (carbohydrate acid metabolism) in Gigaspora margarita.
